One subsystem of EMBL GEMs Bacillus korlensis NBRC 107688, a genome-scale metabolic model of Bacillus korlensis NBRC 107688: 10 reactions and 10 genes.
The model file names no subsystems; reactions are grouped by the subsystem or pathway that their identifiers have in BiGG, VMH, KEGG or MetaCyc, so a group may be only a fragment of its pathway.

1. Allantoate amidinohydrolase  reversible, EC 3.5.3.4
   Allantoate + H2O <-> (-)-Ureidoglycolate + Urea  (cytosol)
   Genes: WP_066047747.1

2. Histidinol-phosphatase, EC 3.1.3.15
   H2O + L-Histidinol phosphate -> L-Histidinol + Phosphate  (cytosol)
   Genes: WP_066050515.1

3. Histidinol dehydrogenase, EC 1.1.1.23
   H2O + L-Histidinol + 2 Nicotinamide adenine dinucleotide -> 3 H+ + L-Histidine + 2 Nicotinamide adenine dinucleotide - reduced  (cytosol)
   Genes: WP_066058755.1

4. Histidase r, EC 4.3.1.3
   L-Histidine -> Ammonium + Urocanate  (cytosol)
   Genes: WP_066048351.1

5. Urocanase, EC 4.2.1.49
   H2O + Urocanate -> 4-Imidazolone-5-propanoate  (cytosol)
   Genes: WP_066048354.1

6. Imidazolonepropionase, EC 3.5.2.7
   H2O + 4-Imidazolone-5-propanoate -> H+ + N-Formimidoyl-L-glutamate  (cytosol)
   Genes: WP_066048357.1

7. 1-(5-phosphoribosyl)-5-[(5-phosphoribosylamino)methylideneamino)imidazole-4-carboxamide isomerase, EC 5.3.1.16
   1-(5-Phosphoribosyl)-5-[(5-phosphoribosylamino)methylideneamino]imidazole-4-carboxamide <-> 5-[(5-phospho-1-deoxyribulos-1-ylamino)methylideneamino]-1-(5-phosphoribosyl)imidazole-4-carboxamide  (cytosol)
   Genes: WP_066058764.1

8. Phosphoribosylpyrophosphate synthetase, EC 2.7.6.1
   ATP + Alpha-D-Ribose 5-phosphate <-> AMP + H+ + 5-Phospho-alpha-D-ribose 1-diphosphate  (cytosol)
   Genes: WP_066059249.1

9. ATP phosphoribosyltransferase, EC 2.4.2.17
   ATP + 5-Phospho-alpha-D-ribose 1-diphosphate -> Diphosphate + 1-(5-Phosphoribosyl)-ATP  (cytosol)
   Genes: WP_066058754.1

10. Phosphoribosyl-ATP pyrophosphatase, EC 3.6.1.31
   H2O + 1-(5-Phosphoribosyl)-ATP -> H+ + Diphosphate + 1-(5-Phosphoribosyl)-AMP  (cytosol)
   Genes: WP_066058768.1

Genes: WP_066047747.1, WP_066058754.1, WP_066048351.1, WP_066058755.1, WP_066050515.1, WP_066048357.1, WP_066058768.1, WP_066058764.1, WP_066059249.1, WP_066048354.1

Subsystem: Histidine metabolism